AMP biosynthesis via de novo pathway in Hymenobacter gummosus

Class: Purine metabolism. Proteins placed by automatic annotation (unreviewed entries).

Sub-pathway: AMP from IMP
Step 1 of 2: adenylosuccinate synthase (EC 6.3.4.4). Genes: purA (EJV47_21975, A0A3S0HKI5)
  IMP + L-aspartate + GTP = N(6)-(1,2-dicarboxyethyl)-AMP + GDP + phosphate + 2 H(+) [RHEA:15753]
Step 2 of 2: adenylosuccinate lyase (EC 4.3.2.2). Genes: EJV47_18550 (A0A3S0JFH4)
  N(6)-(1,2-dicarboxyethyl)-AMP = fumarate + AMP [RHEA:16853]
  (2S)-2-[5-amino-1-(5-phospho-beta-D-ribosyl)imidazole-4-carboxamido]succinate = 5-amino-1-(5-phospho-beta-D-ribosyl)imidazole-4-carboxamide + fumarate [RHEA:23920]
